RNA processing > organelle machinery > post-transcriptional gene expression regulation > plastidial mRNA processing factor (SOT5)
Setaria viridis, MapMan bin assignment (PLAZA 5.0)

Identifier: 16.11.5.10
Parent bin: RNA processing > organelle machinery > post-transcriptional gene expression regulation

Genes assigned to this bin (1):
- LOC117857513 (pentatricopeptide repeat-containing protein At1g30610, chloroplastic)
